D-Glutamine and D-glutamate metabolism in Nocardia asiatica NBRC 100129
Subsystem of 1206721.4 (emmamglass/ProbioticsAndWomensHealth), a genome-scale metabolic model of Nocardia asiatica NBRC 100129. It holds 3 reactions and 4 genes.
The model file names no subsystems; reactions are grouped by the subsystem or pathway that their identifiers have in BiGG, VMH, KEGG or MetaCyc, so a group may be only a fragment of its pathway.
The model names genes by KEGG entries, such as nbr:O3I_038135. These are probably homologs, not this organism's own genes.

reaction | equation | compartment | EC | gene rule | PMID
rxn00193_c: Glutamate Racemase | L-Glutamate ⇌ D-Glutamate | cytosol | 5.1.1.3 | nbr:O3I_038135 | -
rxn02008_c: UDP-N-acetylmuramoyl-L-alanine:D-glutamate ligase(ADP-forming) | UDP-N-acetylmuramoyl-L-alanine + ATP + D-Glutamate → UDP-N-acetylmuramoyl-L-alanyl-D-glutamate + ADP + Phosphate + H+ | cytosol | 6.3.2.9 | nfa:NFA_17640 | -
rxn02286_c: UDP-N-acetylmuramate:L-alanine ligase (ADP-forming) | ATP + L-Alanine + UDP-MurNAc → UDP-N-acetylmuramoyl-L-alanine + ADP + Phosphate + H+ | cytosol | 6.3.2.8 | ndk:I601_2734 or nbr:O3I_011730 | -

Genes: nbr:O3I_038135, ndk:I601_2734, nbr:O3I_011730, nfa:NFA_17640